L-arginine biosynthesis in Frigoriglobus tundricola

Class: Amino-acid biosynthesis. Proteins placed by automatic annotation (unreviewed entries).

Sub-pathway: N(2)-acetyl-L-ornithine from L-glutamate
Step 1 of 4: amino-acid N-acetyltransferase (EC 2.3.1.1). Genes: FTUN_0270 (A0A6M5YHN7)
  L-glutamate + acetyl-CoA = N-acetyl-L-glutamate + CoA + H(+) [RHEA:24292]
Step 1 of 4: amino-acid N-acetyltransferase (EC 2.3.1.1); glutamate N-acetyltransferase (EC 2.3.1.35). Genes: argJ (FTUN_1509, A0A6M5YM00)
  L-glutamate + acetyl-CoA = N-acetyl-L-glutamate + CoA + H(+) [RHEA:24292]
  N(2)-acetyl-L-ornithine + L-glutamate = N-acetyl-L-glutamate + L-ornithine [RHEA:15349]
Step 2 of 4: acetylglutamate kinase (EC 2.7.2.8). Genes: argB (FTUN_7764, A0A6M5Z1C6)
  N-acetyl-L-glutamate + ATP = N-acetyl-L-glutamyl 5-phosphate + ADP [RHEA:14629]
Step 3 of 4: N-acetyl-gamma-glutamyl-phosphate reductase (EC 1.2.1.38). Genes: argC (FTUN_7551, A0A6M5Z183)
  N-acetyl-L-glutamate 5-semialdehyde + phosphate + NADP(+) = N-acetyl-L-glutamyl 5-phosphate + NADPH + H(+) [RHEA:21588]
Step 4 of 4: acetylornithine transaminase (EC 2.6.1.11). Genes: argD (FTUN_7765, A0A6M5Z3P1)
  N(2)-acetyl-L-ornithine + 2-oxoglutarate = N-acetyl-L-glutamate 5-semialdehyde + L-glutamate [RHEA:18049]

Sub-pathway: carbamoyl phosphate from bicarbonate
Step 1 of 1: carbamoyl-phosphate synthase (glutamine-hydrolyzing) (EC 6.3.5.5). Genes: carA (FTUN_3634, A0A6M5YRM4)
  hydrogencarbonate + L-glutamine + 2 ATP + H2O = carbamoyl phosphate + L-glutamate + 2 ADP + phosphate + 2 H(+) [RHEA:18633]
  L-glutamine + H2O = L-glutamate + NH4(+) [RHEA:15889]
Step 1 of 1: carbamoyl-phosphate synthase (glutamine-hydrolyzing) (EC 6.3.5.5); carbamoyl-phosphate synthase (ammonia) (EC 6.3.4.16). Genes: carB (FTUN_6552, A0A6M5YXW4)
  hydrogencarbonate + L-glutamine + 2 ATP + H2O = carbamoyl phosphate + L-glutamate + 2 ADP + phosphate + 2 H(+) [RHEA:18633]
  hydrogencarbonate + NH4(+) + 2 ATP = carbamoyl phosphate + 2 ADP + phosphate + 2 H(+) [RHEA:18029]

Sub-pathway: L-arginine from L-ornithine and carbamoyl phosphate
Step 3 of 3: argininosuccinate lyase (EC 4.3.2.1). Genes: argH (FTUN_7757, A0A6M5Z4I7)
  2-(N(omega)-L-arginino)succinate = fumarate + L-arginine [RHEA:24020]

Not placed at a step:
Other members. Genes: FTUN_3778 (A0A6M5YSG1)
